# Do004998.1 targets

Organism: Dichanthelium oligosanthes
Source: PlantRegMap
Method: promoter scan with the factor's binding motif, no further support

Genes with the motif in their promoter (237):
Do000015.1, Do001001.1, Do001078.1, Do001292.1, Do001345.1, Do001367.1, Do001583.1, Do001890.1, Do001942.1, Do001964.1, Do002063.1, Do002114.1, Do002218.1, Do002352.1, Do002720.1, Do002771.1, Do003075.1, Do003219.1, Do003420.1, Do003565.1, Do003612.1, Do003709.1, Do003718.1, Do003841.1, Do003933.1,
Do003955.1, Do004162.1, Do004522.1, Do004612.1, Do004666.1, Do004721.1, Do004908.1, Do005000.1, Do005084.1, Do005117.1, Do005141.1, Do005244.1, Do005469.1, Do005719.1, Do005722.1, Do006103.1, Do006127.1, Do006141.1, Do006167.1, Do006175.1, Do006322.1, Do006592.1, Do006646.1, Do006677.1, Do006704.1,
Do006735.1, Do007025.1, Do007471.1, Do007643.1, Do007845.1, Do007869.1, Do008017.1, Do008046.1, Do008133.1, Do008234.1, Do008297.1, Do008301.1, Do008485.1, Do008636.1, Do009059.1, Do009308.1, Do009490.1, Do009548.1, Do009792.1, Do009862.1, Do009885.1, Do010396.1, Do010602.1, Do010653.1, Do010772.1,
Do010885.1, Do010955.1, Do011460.1, Do011631.1, Do011920.1, Do012187.1, Do012277.1, Do012491.1, Do012634.1, Do012735.1, Do012841.1, Do012890.1, Do013156.1, Do013176.1, Do013484.1, Do013704.1, Do013871.1, Do013881.1, Do013883.1, Do014009.1, Do014220.1, Do014402.1, Do014410.1, Do014435.1, Do014627.1,
Do014671.1, Do014679.1, Do014713.1, Do014941.1, Do014988.1, Do015243.1, Do015340.1, Do015550.1, Do015553.1, Do015613.1, Do015655.1, Do015677.1, Do015690.1, Do015766.1, Do015820.1, Do015884.1, Do015888.1, Do015910.1, Do015975.1, Do016117.1, Do016360.1, Do016404.1, Do016468.1, Do016608.1, Do016762.1,
Do016841.1, Do016990.1, Do017047.1, Do017114.1, Do017146.1, Do017229.1, Do017255.1, Do017315.1, Do017583.1, Do017897.1, Do018076.1, Do018080.1, Do018265.1, Do018386.1, Do018449.1, Do018491.1, Do018679.1, Do018694.1, Do018710.1, Do018780.1, Do018893.1, Do018940.1, Do019549.1, Do019642.1, Do019894.1,
Do019905.1, Do020133.1, Do020284.1, Do020429.1, Do020570.1, Do020634.1, Do020678.1, Do020791.1, Do020862.1, Do020933.1, Do020935.1, Do020954.1, Do021129.1, Do021379.1, Do021421.1, Do021434.1, Do021449.1, Do021519.1, Do021609.1, Do021640.1, Do021711.1, Do021774.1, Do021793.1, Do021926.1, Do022198.1,
Do022268.1, Do022346.1, Do022488.1, Do022566.1, Do022613.1, Do022885.1, Do023016.1, Do023017.1, Do023077.1, Do023520.1, Do023579.1, Do023966.1, Do024041.1, Do024157.1, Do024308.1, Do024339.1, Do024465.1, Do024474.1, Do024486.1, Do024640.1, Do024737.1, Do024772.1, Do024886.1, Do025227.1, Do025555.1,
Do025568.1, Do025641.1, Do025683.1, Do025890.1, Do025976.1, Do026077.1, Do026202.1, Do026414.1, Do026648.1, Do026774.1, Do026802.1, Do026834.1, Do026969.1, Do026975.1, Do027000.1, Do027002.1, Do027070.1, Do027230.1, Do027376.1, Do027418.1, Do027760.1, Do027946.1, Do028145.1, Do028155.1, Do028206.1,
Do028253.1, Do028294.1, Do028347.1, Do028368.1, Do028841.1, Do028847.1, Do028937.1, Do028949.1, Do029366.1, Do029398.1, Do030005.1, Do030062.1
